L-tryptophan degradation via kynurenine pathway in Paracoccus sulfuroxidans

Class: Amino-acid degradation. Proteins placed by automatic annotation (unreviewed entries).

Sub-pathway: L-kynurenine from L-tryptophan
Step 1 of 2: tryptophan 2,3-dioxygenase (EC 1.13.11.11). Genes: kynA (IQ24_03944, A0A562N764)
  L-tryptophan + O2 = N-formyl-L-kynurenine [RHEA:24536]
